Organism: Candidatus Sedimenticola endophacoides. Proteins placed by automatic annotation (unreviewed entries).

Other members. Genes: B0D84_00950 (A0A657PUB0)

Pathway: adenosylcobalamin biosynthesis (cofactor biosynthesis) in Candidatus Sedimenticola endophacoides.
